Gene set: KEGG_CASEIN_KINASE_II_SUBUNIT_ALPHA
Species: Populus trichocarpa
Database: PlantGSEA
Description: casein kinase II subunit alpha

Genes (4):
- Potri.007G054100
- Potri.005G146000
- Potri.005G145900
- Potri.007G052800
